AGORA2 Bifidobacterium dentium Bd1: genome-scale metabolic model of Bifidobacterium dentium Bd1 (version 2.01)
AGORA2 reconstructs the metabolism of human-associated microbes: drafts from KBase/ModelSEED refined with the DEMETER pipeline (Heinken et al. 2023, PMID 36658342).

The model has 2174 reactions, 1991 metabolites and 966 genes. Metabolites by compartment: cytosol 1522, extracellular space 469.

Subsystems (reactions, genes):
- Exchange/demand reaction: 486, 113
- Transport, extracellular: 472, 108
- Drug metabolism: 174, 3
- Glycerophospholipid metabolism: 138, 40
- Fatty acid synthesis: 72, 6
- Cell wall biosynthesis: 52, 29
- Nucleotide interconversion: 51, 46
- Starch and sucrose metabolism: 34, 53
- Glycolysis/gluconeogenesis: 27, 30
- Valine, leucine, and isoleucine metabolism: 25, 21
- Folate metabolism: 23, 24
- Xenobiotics metabolism: 23, 23
- Pentose phosphate pathway: 22, 26
- Ubiquinone and other terpenoid-quinone biosynthesis: 21, 3
- Arginine and proline metabolism: 20, 29
- Fructose and mannose metabolism: 20, 30
- Citric acid cycle: 19, 12
- Peptide metabolism: 18, 2
- Pentose and glucuronate interconversions: 17, 30
- Flavonoid, isoflavonoid, and polyphenol metabolism: 17, 16
- Methionine and cysteine metabolism: 16, 23
- Pyruvate metabolism: 16, 26
- Glycine, serine, alanine, and threonine metabolism: 16, 21
- Aminosugar metabolism: 15, 12
- Histidine metabolism: 15, 17
- Terpenoid backbone biosynthesis: 15, 15
- Pyrimidine catabolism: 14, 10
- Tryptophan metabolism: 13, 14
- NAD metabolism: 13, 18
- Lysine metabolism: 12, 14
- Pyrimidine synthesis: 12, 17
- Phenylalanine metabolism: 12, 20
- Vitamin B12 metabolism: 11, 1
- Purine synthesis: 11, 11
- Miscellaneous: 11, 17
- CoA synthesis: 10, 8
- Propanoate metabolism: 10, 21
- Thiamine metabolism: 10, 13
- Alanine and aspartate metabolism: 10, 15
- Galactose metabolism: 10, 24
- Glutamate metabolism: 9, 15
- Urea cycle: 9, 12
- Reactions with no subsystem: 9, 10
- Beta-alanine metabolism: 8, 10
- Tyrosine metabolism: 8, 31
- Glyoxylate and dicarboxylate metabolism: 7, 9
- Purine catabolism: 7, 15
- Plant polysaccharide degradation: 7, 20
- Sulfur metabolism: 7, 7
- Heme synthesis: 7, 1
- Vitamin B6 metabolism: 6, 10
- N-glycan degradation: 6, 44
- Bile acid metabolism: 6, 3
- Fatty acid oxidation: 5, 4
- Sphingolipid metabolism: 5, 39
- Glutathione metabolism: 5, 3
- Vitamin B2 metabolism: 5, 5
- Inositol phosphate metabolism: 5, 3
- Nucleotide salvage pathway: 4, 5
- Vitamin A metabolism: 4, 8
- Butanoate metabolism: 3, 3
- Methane metabolism: 3, 4
- Cholesterol metabolism: 3, 1
- Lipopolysaccharide biosynthesis: 3, 6
- Fatty acid biosynthesis: 3, 1
- Unassigned: 3, 4
- Zeatin biosynthesis: 2, 2
- Toluene degradation: 2, 2
- Aminobenzoate degradation: 2, 4
- Atrazine degradation: 2, 6
- Cyanoamino acid metabolism: 2, 4
- Ascorbate and aldarate metabolism: 2, 5
- Squalene and cholesterol synthesis: 2, 3
- Nucleotide sugar metabolism: 2, 6
- tRNA Charging: 2, 1
- Geraniol degradation: 2, 3
- Bile acid synthesis: 2, 10
- Selenoamino acid metabolism: 2, 5
- Histone phosphorylation: 2, 4
- Limonene and pinene degradation: 2, 2
- Stilbene, coumarine and lignin synthesis: 1, 2
- Biotin metabolism: 1, 3
- C5-branched dibasic acid metabolism: 1, 1
- Steroid metabolism: 1, 1
- Benzoate degradation: 1, 2
- Diphthamide synthesis: 1, 1
- Heparan sulfate degradation: 1, 4
- Tetrahydrobiopterin metabolism: 1, 1
- Glycosphingolipid metabolism: 1, 14
- Primary amine metabolism: 1, 3
- O-glycan degradation: 1, 25
- Oxidative phosphorylation: 1, 2
- Lipoate metabolism: 1, 1
- Taurine and hypotaurine metabolism: 1, 2
- ROS detoxification: 1, 2
- Others: 1, 2